Glycerophospholipid metabolism in Candidatus Pantoea soli

Class: Membrane lipid metabolism. Proteins placed by automatic annotation (unreviewed entries).

Member: glycerol-3-phosphate dehydrogenase [NAD(P)(+)] (EC 1.1.1.94); glycerol-3-phosphate dehydrogenase (NAD(+)) (EC 1.1.1.8). Genes: gpsA (D8B20_16900, A0A518XGY0)
  sn-glycerol 3-phosphate + NAD(+) = dihydroxyacetone phosphate + NADH + H(+) [RHEA:11092]
  sn-glycerol 3-phosphate + NADP(+) = dihydroxyacetone phosphate + NADPH + H(+) [RHEA:11096]
